One subsystem of EMBL GEMs Kangiella koreensis DSM 16069, a genome-scale metabolic model of Kangiella koreensis DSM 16069: 7 reactions and 7 genes.
The model file names no subsystems; reactions are grouped by the subsystem or pathway that their identifiers have in BiGG, VMH, KEGG or MetaCyc, so a group may be only a fragment of its pathway.

1. Alanine racemase, EC 5.1.1.1
   L-Alanine ⇌ D-Alanine  (cytosol)
   Genes: WP_012800513.1

2. L-asparaginase, EC 3.5.1.38
   L-Asparagine + H2O → L-Aspartate + Ammonium  (periplasm)
   Genes: WP_012801082.1

3. L-asparaginase, EC 3.5.1.38
   L-Asparagine + H2O → L-Aspartate + Ammonium  (cytosol)
   Genes: WP_012801082.1 or WP_041296197.1

4. Asparagine synthase (glutamine-hydrolysing), EC 6.3.5.4
   L-Aspartate + ATP + L-Glutamine + H2O → AMP + L-Asparagine + L-Glutamate + H+ + Diphosphate  (cytosol)
   Genes: WP_015781065.1

5. Aspartate transaminase, EC 2.6.1.1
   2-Oxoglutarate + L-Aspartate ⇌ L-Glutamate + Oxaloacetate  (cytosol)
   Genes: WP_012800844.1

6. Asparagine synthetase, EC 6.3.1.1
   L-Aspartate + ATP + Ammonium → AMP + L-Asparagine + H+ + Diphosphate  (cytosol)
   Genes: WP_012800498.1

7. L-aspartate oxidase, EC 1.4.3.2
   L-Aspartate + H2O + O2 → Hydrogen peroxide + Ammonium + Oxaloacetate  (cytosol)
   Genes: WP_041296125.1

Genes: WP_012800513.1, WP_012801082.1, WP_041296197.1, WP_015781065.1, WP_012800498.1, WP_041296125.1, WP_012800844.1

Subsystem: Alanine and Aspartate Metabolism